Amino sugar and nucleotide sugar metabolism in unclassified Barnesiellaceae (metagenomic species pangenome msp_1826)
Subsystem of Gut microbiome atlas model msp_1826, a genome-scale metabolic model of unclassified Barnesiellaceae (metagenomic species pangenome msp_1826). It holds 17 reactions.
The model file names no subsystems; reactions are grouped by the subsystem or pathway that their identifiers have in BiGG, VMH, KEGG or MetaCyc, so a group may be only a fragment of its pathway.

reaction | equation | compartment | EC | gene rule | PMID
Hexosaminidase | H2O + Chitobiose -> 2 N-Acetyl-D-glucosamine | cytosol | 3.2.1.52 | - | -
CTP:N-acylneuraminate cytidylyltransferase | CTP + Neu5Ac -> PPi + CMP-N-acetylneuraminate | cytosol | 2.7.7.43 | - | -
D-Glucosamine 1-phosphate 1,6-phosphomutase | D-Glucosamine1-phosphate <-> D-Glucosamine phosphate | cytosol | 5.4.2.10, 5.4.2.2 | - | -
D-Glucosamine-6-phosphate ketol-isomerase(deaminating) | H2O + D-Glucosamine phosphate <-> NH3 + D-fructose-6-phosphate | cytosol | 3.5.99.6 | - | -
CTP:N-acylneuraminate cytidylyltransferase | CTP + NeuNGc -> PPi + CMP-NeuNGc | cytosol | 2.7.7.43 | - | -
Acetyl-CoA:D-glucosamine-1-phosphate N-acetyltransferase | Acetyl-CoA + D-Glucosamine1-phosphate -> CoA + H+ + N-Acetyl-D-glucosamine1-phosphate | cytosol | 2.3.1.157, 2.3.1.4 | - | -
UTP:N-acetyl-alpha-D-glucosamine-1-phosphate uridylyltransferase | UTP + N-Acetyl-D-glucosamine1-phosphate <-> PPi + UDP-N-acetylglucosamine | cytosol | 2.7.7.23 | - | -
UDP-N-acetyl-D-glucosamine 2-epimerase | H2O + UDP-N-acetylglucosamine -> UDP + N-Acetyl-D-mannosamine | cytosol | 5.1.3.14 | - | -
ATP:N-acyl-D-mannosamine 6-phosphotransferase | ATP + N-Acetyl-D-mannosamine -> ADP + N-Acetylmannosamine 6-phosphate | cytosol | 2.7.1.60 | - | -
UDP-N-acetyl-D-glucosamine 2-epimerase | UDP-N-acetylglucosamine <-> UDP-N-acetyl-D-mannosamine | cytosol | 5.1.3.14 | - | -
rxn01953 | H2O + UDP-N-acetyl-D-mannosamine -> UDP + N-Acetyl-D-mannosamine | cytosol | 3.1.4.-, 5.1.3.14 | - | -
UDP-N-acetyl-D-mannosamine:NAD+ 1-oxidoreductase | H2O + 2 NAD + UDP-N-acetyl-D-mannosamine -> 2 NADH + 3 H+ + UDP-N-acetyl-D-mannosaminouronate | cytosol | 1.1.1.- | - | -
Phosphoenolpyruvate:UDP-N-acetyl-D-glucosamine | UDP-N-acetylglucosamine + Phosphoenolpyruvate <-> Phosphate + H+ + UDP-N-acetylglucosamine enolpyruvate | cytosol | 2.5.1.7 | - | -
UDP-N-acetylmuramate:NADP+ oxidoreductase | NADH + H+ + UDP-N-acetylglucosamine enolpyruvate -> NAD + UDP-MurNAc | cytosol | 1.1.1.158 | - | -
UDP-N-acetylmuramate:NADP+ oxidoreductase | NADPH + H+ + UDP-N-acetylglucosamine enolpyruvate -> NADP + UDP-MurNAc | cytosol | 1.1.1.158 | - | -
rxn07476 | Undecaprenylphosphate + UDP-L-Ara4FN <-> UDP + Undecaprenyl phosphate alpha-L-Ara4FN | cytosol | 2.7.8.- | - | -
N-acetylmuramate 6-phosphate hydrolase | H2O + MurNAc 6-phosphate -> D-Lactate + N-Acetyl-D-glucosamine 6-phosphate | cytosol | 4.2.1.126 | - | -